Gluconeogenesis in Isobaculum melis

Class: Carbohydrate biosynthesis. Proteins placed by automatic annotation (unreviewed entries).

Member: glucose-6-phosphate isomerase (EC 5.3.1.9). Genes: pgi (SAMN04488559_11378, A0A1H9TJ49)
  alpha-D-glucose 6-phosphate = beta-D-fructose 6-phosphate [RHEA:11816]
Member: triose-phosphate isomerase (EC 5.3.1.1). Genes: tpiA (SAMN04488559_10267, A0A1H9QIQ8)
  D-glyceraldehyde 3-phosphate = dihydroxyacetone phosphate [RHEA:18585]
Member: L-serine ammonia-lyase (EC 4.3.1.17). Genes: SAMN04488559_103164 (A0A1H9RAQ7)
  L-serine = pyruvate + NH4(+) [RHEA:19169]
